UMP biosynthesis via salvage pathway in Chryseobacterium manosquense

Class: Pyrimidine metabolism. Proteins placed by automatic annotation (unreviewed entries).

Sub-pathway: UMP from uridine
Step 1 of 1: uridine/cytidine kinase (EC 2.7.1.48). Genes: udk (H0S70_04235, A0A7H1DYY3)
  uridine + ATP = UMP + ADP + H(+) [RHEA:16825]
  cytidine + ATP = CMP + ADP + H(+) [RHEA:24674]
